Oxidoreductases: acting on hydrogen as donors (EC 1.12) in the metabolic network rhea_METKA of Methanopyrus kandleri (strain AV19 / DSM 6324 / JCM 9639 / NBRC 100938)

- 5,10-methenyltetrahydromethanopterin hydrogenase: 5,10-methylenetetrahydromethanopterin + H(+) <=> H2 + 5,10-methenyl-5,6,7,8-tetrahydromethanopterin [generic compartment 1]. Genes: hmd. EC 1.12.98.2
